Acarbose and validamycin biosynthesis - Pantoea piersonii
KEGG pathway kpie00525
Organism: Pantoea piersonii (Prokaryotes > Bacteria > Enterobacteria > Pantoea)
Derived from the reference map by orthology, which does not show that the pathway is active here.
Class: Metabolism > Biosynthesis of other secondary metabolites

Reactions
* D-Glucose 1-phosphate => dTDP-glucose. dTTP + D-Glucose 1-phosphate <=> Diphosphate + dTDP-glucose (R02328, EC 2.7.7.24). Catalysed by glucose-1-phosphate thymidylyltransferase: rfbA (N5580_17460).
* dTDP-glucose => dTDP-4-oxo-6-deoxy-D-glucose. dTDP-glucose <=> dTDP-4-oxo-6-deoxy-D-glucose + H2O (R06513, EC 4.2.1.46). Catalysed by dTDP-glucose 4,6-dehydratase: rfbB (N5580_17465).
